Pathway: Glycosaminoglycan biosynthesis - chondroitin sulfate / dermatan sulfate - Neogale vison (American mink)
KEGG pathway nvs00532
Organism: Neogale vison (American mink) (Eukaryotes > Animals > Mammals > Carnivora)
Genes are placed on KEGG's reference pathway by orthology. The organism may not use every step.
Class: Metabolism > Glycan biosynthesis and metabolism

## Glycosaminoglycan biosynthesis, linkage tetrasaccharide (module M00057, complete in this genome)
(1) [Protein]-L-serine => (Xyl)1 (Ser)1. UDP-D-xylose + [Protein]-L-serine <=> UDP + G00154 (R05925, EC 2.4.2.26). Catalysed by protein xylosyltransferase: XYLT1 (122895646), XYLT2 (122906584).
(2) (Xyl)1 (Ser)1 => (Gal)1 (Xyl)1 (Ser)1. UDP-D-galactose + G00154 <=> UDP + G00155 (R05926, EC 2.4.1.133). Catalysed by xylosylprotein 4-beta-galactosyltransferase: B4GALT7 (122916013).
(3) (Gal)1 (Xyl)1 (Ser)1 => (Gal)2 (Xyl)1 (Ser)1. UDP-D-galactose + G00155 <=> UDP + G00156 (R05927, EC 2.4.1.134). Catalysed by galactosylxylosylprotein 3-beta-galactosyltransferase: B3GALT6 (122899323).
(4) (Gal)2 (Xyl)1 (Ser)1 => (Gal)2 (GlcA)1 (Xyl)1 (Ser)1. UDP-D-glucuronate + G00156 <=> UDP + G00157 (R05928, EC 2.4.1.135). Catalysed by galactosylgalactosylxylosylprotein 3-beta-glucuronosyltransferase 3: B3GAT3 (122913006).

## Glycosaminoglycan biosynthesis, chondroitin sulfate backbone (module M00058, complete in this genome)
(1) (Gal)2 (GlcA)1 (Xyl)1 (Ser)1 => (Gal)2 (GalNAc)1 (GlcA)1 (Xyl)1 (Ser)1. UDP-N-acetyl-D-galactosamine + G00157 <=> UDP + G00158 (R05929, EC 2.4.1.174). Catalysed by chondroitin sulfate N-acetylgalactosaminyltransferase 1/2: CSGALNACT1 (122889841), CSGALNACT2 (122900897).
(2) (Gal)2 (GalNAc)1 (GlcA)1 (Xyl)1 (Ser)1 => (Gal)2 (GalNAc)1 (GlcA)2 (Xyl)1 (Ser)1. UDP-D-glucuronate + G00158 <=> UDP + G00159 (R05931, EC 2.4.1.226). Catalysed by chondroitin polymerizing factor: CHPF (122902345); chondroitin polymerizing factor 2: CHPF2 (122905210); chondroitin sulfate synthase: CHSY3 (122892136), CHSY1 (122894720).
(3) (Gal)2 (GalNAc)1 (GlcA)2 (Xyl)1 (Ser)1 => (Gal)2 (GalNAc)2 (GlcA)2 (Xyl)1 (Ser)1. UDP-N-acetyl-D-galactosamine + G00159 <=> UDP + G00160 (R05932, EC 2.4.1.175). Catalysed by chondroitin polymerizing factor: CHPF; chondroitin sulfate synthase: CHSY3, CHSY1.

## Further reactions
Chondroitin <=> Dermatan (R04104, EC 5.1.3.19). Catalysed by chondroitin-glucuronate 5-epimerase: DSEL (122902823), DSE (122903339).

## Other genes on the map
CHST11 (122892553): carbohydrate sulfotransferase 11 isoform X1 [K01017; EC 2.8.2.5]
CHST3 (122900772): carbohydrate sulfotransferase 3 [K01020; EC 2.8.2.17]
UST (122905578): uronyl 2-sulfotransferase [K03193; EC 2.8.2.-]
CHST12 (122895623): carbohydrate sulfotransferase 12 [K04742; EC 2.8.2.5]
CHST7 (122897346): carbohydrate sulfotransferase 7 [K04743; EC 2.8.2.17]
CHST13 (122910596): carbohydrate sulfotransferase 13 [K07779; EC 2.8.2.5]
CHST14 (122893733): carbohydrate sulfotransferase 14 [K08105; EC 2.8.2.35]
CHST15 (122901194): carbohydrate sulfotransferase 15 [K08106; EC 2.8.2.33]

## Modules complete in this genome
Glycosaminoglycan biosynthesis, linkage tetrasaccharide (M00057)
Glycosaminoglycan biosynthesis, chondroitin sulfate backbone (M00058)
